# Biosynthesis of unsaturated fatty acids - Sphingomonas morindae
KEGG pathway smor01040
Organism: Sphingomonas morindae (Prokaryotes > Bacteria > Alphaproteobacteria > Sphingomonas)
The steps and any description are KEGG's general ones. This genome's genes are matched to them by orthology.
Only part of this genome's gene assignments is listed here.
Class: Metabolism > Lipid metabolism

[Reactions]
- Palmitoyl-CoA => Hexadecanoic acid. Palmitoyl-CoA + H2O <=> CoA + Hexadecanoic acid (R01274, EC 3.1.2.2, 3.1.2.-). Catalysed by acyl-CoA thioesterase I: LHA26_12190.
